Phenylacetate degradation in Pseudarthrobacter phenanthrenivorans Sphe3

Class: Aromatic compound metabolism. Proteins placed by automatic annotation (unreviewed entries).

Member: phenylacetate--CoA ligase (EC 6.2.1.30). Genes: Asphe3_31750 (F0M280)
  2-phenylacetate + ATP + CoA = phenylacetyl-CoA + AMP + diphosphate [RHEA:20956]
